Organism: Oryza sativa Japonica Group
Source: MapMan bin assignment (MapMan store resource 541)

Genes assigned to this bin (9):
- LOC107278041 (respiratory burst oxidase homolog protein B)
- LOC4324163 (respiratory burst oxidase homolog protein A)
- LOC4326027 (respiratory burst oxidase homolog protein B-like)
- LOC4327453 (putative respiratory burst oxidase homolog protein H)
- LOC4339045 (putative respiratory burst oxidase homolog protein H)
- LOC4339397 (respiratory burst oxidase homolog protein A)
- LOC4345742 (respiratory burst oxidase homolog protein E)
- LOC4347158 (respiratory burst oxidase homolog protein E)
- LOC4352439 (respiratory burst oxidase homolog protein B)

MapMan bin: Redox homeostasis > controlled reactive oxygen generation > NADPH-oxidase (Rboh)
Identifier: 10.1.1
Parent bin: Redox homeostasis > controlled reactive oxygen generation
